Tetrahydrofolate biosynthesis in Bradyrhizobium huanghuaihaiense

Class: Cofactor biosynthesis. Proteins placed by automatic annotation (unreviewed entries).

Sub-pathway: 2-amino-4-hydroxy-6-hydroxymethyl-7,8-dihydropteridine diphosphate from 7,8-dihydroneopterin triphosphate
Step 3 of 4: dihydroneopterin aldolase (EC 4.1.2.25). Genes: IQ16_01137 (A0A562S0L5)
  7,8-dihydroneopterin = 6-hydroxymethyl-7,8-dihydropterin + glycolaldehyde [RHEA:10540]

Sub-pathway: 7,8-dihydrofolate from 2-amino-4-hydroxy-6-hydroxymethyl-7,8-dihydropteridine diphosphate and 4-aminobenzoate
Step 1 of 2: dihydropteroate synthase (EC 2.5.1.15). Genes: IQ16_01138 (A0A562S2J6)
  (7,8-dihydropterin-6-yl)methyl diphosphate + 4-aminobenzoate = 7,8-dihydropteroate + diphosphate [RHEA:19949]
Step 2 of 2: tetrahydrofolate synthase (EC 6.3.2.17); dihydrofolate synthase (EC 6.3.2.12). Genes: IQ16_00330 (A0A562S4H0)
  (6S)-5,6,7,8-tetrahydrofolyl-(gamma-L-Glu)(n) + L-glutamate + ATP = (6S)-5,6,7,8-tetrahydrofolyl-(gamma-L-Glu)(n+1) + ADP + phosphate + H(+) [RHEA:10580]
  7,8-dihydropteroate + L-glutamate + ATP = 7,8-dihydrofolate + ADP + phosphate + H(+) [RHEA:23584]
  10-formyltetrahydrofolyl-(gamma-L-Glu)(n) + L-glutamate + ATP = 10-formyltetrahydrofolyl-(gamma-L-Glu)(n+1) + ADP + phosphate + H(+) [RHEA:51904]
  (6R)-5,10-methylenetetrahydrofolyl-(gamma-L-Glu)(n) + L-glutamate + ATP = (6R)-5,10-methylenetetrahydrofolyl-(gamma-L-Glu)(n+1) + ADP + phosphate + H(+) [RHEA:51912]

Sub-pathway: 5,6,7,8-tetrahydrofolate from 7,8-dihydrofolate
Step 1 of 1: dihydrofolate reductase (EC 1.5.1.3). Genes: IQ16_05373 (A0A562RAR5)
  (6S)-5,6,7,8-tetrahydrofolate + NADP(+) = 7,8-dihydrofolate + NADPH + H(+) [RHEA:15009]

Not placed at a step:
Other members. Genes: IQ16_01136 (A0A562S1N6)
